Pathway: Linoleic acid metabolism - Pollicipes pollicipes (gooseneck barnacle)
KEGG pathway ppoi00591
Organism: Pollicipes pollicipes (gooseneck barnacle) (Eukaryotes > Animals > other Arthropods > Crustaceans)
Genes are placed on KEGG's reference pathway by orthology. The organism may not use every step.
Class: Metabolism > Lipid metabolism

## Reactions
Phosphatidylcholine => Linoleate. Phosphatidylcholine + H2O <=> 1-Acyl-sn-glycero-3-phosphocholine + Linoleate (R07064, EC 3.1.1.4). Catalysed by secretory phospholipase A2: GXIVsPLA2 (119091956), 119094972, 119094973, 119098017, 119098462; cytosolic phospholipase A2: 119103786; calcium-independent phospholipase A2: iPLA2-VIA (119100233).
Linoleate => 9(10)-EpOME. Linoleate + Oxygen + NADPH + H+ <=> 9(10)-EpOME + NADP+ + H2O (R07055, EC 1.14.14.1). Catalysed by cytochrome P450 family 2 subfamily J: 119091992, 119095707, 119101079, 119101087, 119101104, 119101111, 119101120, 119101130, 119104411, 119109569; cytochrome P450 family 3 subfamily A: 119091548, 119091910, 119092516, 119095550, 119095862, 119096334, 119096766, 119096767, 119096808, 119097136, 119097363, 119103773, 119105682, 119108907, 119112164, 119114109, 119114281, 119114282, 119114298, 119114354, 119114363, 119114377, 119114393.
Linoleate => 12(13)-EpOME. Linoleate + Oxygen + NADPH + H+ <=> 12(13)-EpOME + NADP+ + H2O (R07056, EC 1.14.14.1). Catalysed by cytochrome P450 family 2 subfamily J: 119091992, 119095707, 119101079, 119101087, 119101104, 119101111, 119101120, 119101130, 119104411, 119109569; cytochrome P450 family 3 subfamily A: 119091548, 119091910, 119092516, 119095550, 119095862, 119096334, 119096766, 119096767, 119096808, 119097136, 119097363, 119103773, 119105682, 119108907, 119112164, 119114109, 119114281, 119114282, 119114298, 119114354, 119114363, 119114377, 119114393.
